Pathway: Phenylalanine, tyrosine and tryptophan biosynthesis - Methylacidiphilum caldifontis
KEGG pathway mcao00400
Organism: Methylacidiphilum caldifontis (Prokaryotes > Bacteria > Verrucomicrobiota > Methylacidiphilum)
The steps and any description are KEGG's general ones. This genome's genes are matched to them by orthology.
Class: Metabolism > Amino acid metabolism

## Shikimate pathway, phosphoenolpyruvate + erythrose-4P => chorismate (module M00022, complete in this genome)
Step 1: Phosphoenolpyruvate + D-Erythrose 4-phosphate => 2-Dehydro-3-deoxy-D-arabino-heptonate 7-phosphate. Phosphoenolpyruvate + D-Erythrose 4-phosphate + H2O <=> 2-Dehydro-3-deoxy-D-arabino-heptonate 7-phosphate + Orthophosphate (R01826, EC 2.5.1.54). Catalysed by 3-deoxy-7-phosphoheptulonate synthase: IT6_00215.
Step 2: 2-Dehydro-3-deoxy-D-arabino-heptonate 7-phosphate => 3-Dehydroquinate. 2-Dehydro-3-deoxy-D-arabino-heptonate 7-phosphate <=> 3-Dehydroquinate + Orthophosphate (R03083, EC 4.2.3.4). Catalysed by 3-dehydroquinate synthase: aroB (IT6_02070).
Step 3: 3-Dehydroquinate <=> 3-Dehydroshikimate. 3-Dehydroquinate <=> 3-Dehydroshikimate + H2O (R03084, EC 4.2.1.10). Catalysed by 3-dehydroquinate dehydratase I: IT6_08870.
Step 4: 3-Dehydroshikimate <=> Shikimate. Shikimate + NADP+ <=> 3-Dehydroshikimate + NADPH + H+ (R02413, EC 1.1.1.25). Catalysed by shikimate dehydrogenase: IT6_06450.
Step 5: Shikimate => Shikimate 3-phosphate. ATP + Shikimate <=> ADP + Shikimate 3-phosphate (R02412, EC 2.7.1.71). Catalysed by shikimate kinase: IT6_07190.
Step 6: Shikimate 3-phosphate <=> 5-O-(1-Carboxyvinyl)-3-phosphoshikimate. Phosphoenolpyruvate + Shikimate 3-phosphate <=> Orthophosphate + 5-O-(1-Carboxyvinyl)-3-phosphoshikimate (R03460, EC 2.5.1.19). Catalysed by 3-phosphoshikimate 1-carboxyvinyltransferase: aroA (IT6_01450).
Step 7: 5-O-(1-Carboxyvinyl)-3-phosphoshikimate => Chorismate. 5-O-(1-Carboxyvinyl)-3-phosphoshikimate <=> Chorismate + Orthophosphate (R01714, EC 4.2.3.5). Catalysed by chorismate synthase: aroC (IT6_07185).

## Tryptophan biosynthesis, chorismate => tryptophan (module M00023, complete in this genome)
Step 1: Chorismate => Anthranilate. Chorismate + Ammonia <=> Anthranilate + Pyruvate + H2O (R00985, EC 4.1.3.27). Catalysed by anthranilate synthase component I: trpE (IT6_08665); anthranilate synthase component II: IT6_08670. Alternatively: Chorismate + L-Glutamine <=> Anthranilate + Pyruvate + L-Glutamate (R00986, EC 4.1.3.27). Catalysed by anthranilate synthase component I: trpE; anthranilate synthase component II: IT6_08670.
Step 2: Anthranilate <=> N-(5-Phospho-D-ribosyl)anthranilate. N-(5-Phospho-D-ribosyl)anthranilate + Diphosphate <=> Anthranilate + 5-Phospho-alpha-D-ribose 1-diphosphate (R01073, EC 2.4.2.18). Catalysed by anthranilate phosphoribosyltransferase: trpD (IT6_09720).
Step 3: N-(5-Phospho-D-ribosyl)anthranilate <=> 1-(2-Carboxyphenylamino)-1-deoxy-D-ribulose 5-phosphate (R03509, EC 5.3.1.24). Catalysed by phosphoribosylanthranilate isomerase: IT6_04895.
Step 4: 1-(2-Carboxyphenylamino)-1-deoxy-D-ribulose 5-phosphate <=> Indoleglycerol phosphate. 1-(2-Carboxyphenylamino)-1-deoxy-D-ribulose 5-phosphate <=> Indoleglycerol phosphate + CO2 + H2O (R03508, EC 4.1.1.48). Catalysed by indole-3-glycerol phosphate synthase: trpC (IT6_04900).
Step 5: Indoleglycerol phosphate <=> L-Tryptophan. L-Serine + Indoleglycerol phosphate <=> L-Tryptophan + D-Glyceraldehyde 3-phosphate + H2O (R02722, EC 4.2.1.20). Catalysed by tryptophan synthase alpha chain: IT6_05780; tryptophan synthase beta chain: trpB (IT6_04890).

## Tyrosine biosynthesis, chorismate => HPP => tyrosine (module M00025, partly present)
Step 1: Chorismate <=> Prephenate (R01715, EC 5.4.99.5). Catalysed by chorismate mutase / prephenate dehydratase: IT6_01820.
Step 2: Prephenate <=> 3-(4-Hydroxyphenyl)pyruvate. Prephenate + NAD+ <=> 3-(4-Hydroxyphenyl)pyruvate + CO2 + NADH + H+ (R01728, EC 1.3.1.12). Catalysed by prephenate dehydrogenase: IT6_07260.
Step 3: 3-(4-Hydroxyphenyl)pyruvate <=> L-Tyrosine. L-Tyrosine + 2-Oxoglutarate <=> 3-(4-Hydroxyphenyl)pyruvate + L-Glutamate (R00734, EC 2.6.1.1, 2.6.1.9). Catalysed by aspartate aminotransferase: IT6_00145; histidinol-phosphate aminotransferase: IT6_07265.

## Further reactions
  Prephenate => Phenylpyruvate. Prephenate <=> Phenylpyruvate + H2O + CO2 (R01373, EC 4.2.1.51). Catalysed by chorismate mutase / prephenate dehydratase: IT6_01820.
  Phenylpyruvate <=> L-Phenylalanine. L-Phenylalanine + 2-Oxoglutarate <=> Phenylpyruvate + L-Glutamate (R00694, EC 2.6.1.1, 2.6.1.9). Catalysed by aspartate aminotransferase: IT6_00145; histidinol-phosphate aminotransferase: IT6_07265.
  L-Arogenate => L-Phenylalanine. L-Arogenate <=> L-Phenylalanine + H2O + CO2 (R00691, EC 4.2.1.51). Catalysed by chorismate mutase / prephenate dehydratase: IT6_01820.
  Indoleglycerol phosphate <=> Indole. Indoleglycerol phosphate <=> Indole + D-Glyceraldehyde 3-phosphate (R02340, EC 4.2.1.20). Catalysed by tryptophan synthase alpha chain: IT6_05780; tryptophan synthase beta chain: trpB.
  Indole => L-Tryptophan. L-Serine + Indole <=> L-Tryptophan + H2O (R00674, EC 4.2.1.20). Catalysed by tryptophan synthase alpha chain: IT6_05780; tryptophan synthase beta chain: trpB.
  D-Fructose 1,6-bisphosphate => 6-Deoxy-5-ketofructose 1-phosphate. Methylglyoxal + D-Fructose 1,6-bisphosphate <=> D-Glyceraldehyde 3-phosphate + 6-Deoxy-5-ketofructose 1-phosphate (R10049, EC 2.2.1.11). Catalysed by fructose-bisphosphate aldolase / 6-deoxy-5-ketofructose 1-phosphate synthase: IT6_05205.
  D-Fructose 1-phosphate => 6-Deoxy-5-ketofructose 1-phosphate. Methylglyoxal + D-Fructose 1-phosphate <=> D-Glyceraldehyde + 6-Deoxy-5-ketofructose 1-phosphate (R10050, EC 2.2.1.11). Catalysed by fructose-bisphosphate aldolase / 6-deoxy-5-ketofructose 1-phosphate synthase: IT6_05205.

## Modules complete in this genome
  Shikimate pathway, phosphoenolpyruvate + erythrose-4P => chorismate (M00022)
  Tryptophan biosynthesis, chorismate => tryptophan (M00023)
